Organism: Ipomoea triloba

Inferred computationally, by protein orthology, from the curated rice pathway; names of forms and residue numbers follow that pathway's proteins.

Steps, following the curated links (steps without a link are placed after those that make their inputs):

(1) dihydroneopterin aldolase
Inputs: dihydroneopterin
Outputs: glycolaldehyde + 6-hydroxymethyl-dihydropterin
Compartment: cytosol
Enzyme or catalyst: itb15g04250, dihydroneopterin aldolase activity (EC 4.1.2.25)
Where:
  dihydroneopterin = 7,8-dihydroneopterin
Next: step 2

(2) 2-amino-4-hydroxy-6-hydroxymethyldihydropteridine pyrophosphokinase
Inputs: 6-hydroxymethyl-dihydropterin + ATP
Outputs: 2-amino-4-hydroxy-6-hydroxymethyl-7,8-dihydropteridine diphosphate + AMP
Compartment: cytosol
Enzyme or catalyst: LOC116002094, 2-amino-4-hydroxy-6-hydroxymethyldihydropteridine diphosphokinase activity (EC 2.7.6.3)
Where:
  2-amino-4-hydroxy-6-hydroxymethyl-7,8-dihydropteridine diphosphate = (2-amino-4-hydroxy-7,8-dihydropteridin-6-yl)methyl trihydrogen diphosphate
Next: step 3

(3) Dihydropteroate synthase
Inputs: ABENZ + 2-amino-4-hydroxy-6-hydroxymethyl-7,8-dihydropteridine diphosphate
Outputs: 7,8-dihydropteroate + PPi
Compartment: cytosol
Enzyme or catalyst: LOC116002094, dihydropteroate synthase activity (EC 2.5.1.15)
Where:
  ABENZ = 4-aminobenzoic acid
  7,8-dihydropteroate = 7,8-dihydropteroic acid

(4) dihydrofolate reductase
Inputs: DHF + NADPH + H+
Outputs: NADP+ + THF
Compartment: cytosol
Enzyme or catalyst: Homologues of bifunctional dihydrofolate reductase-thymidylate synthase (LOC_OS12G26060.1), dihydrofolate reductase activity (EC 1.5.1.3)
Where:
  DHF = dihydrofolate(2-)
  THF = (6S)-5,6,7,8-tetrahydrofolate(2-)
  Homologues of bifunctional dihydrofolate reductase-thymidylate synthase (LOC_OS12G26060.1) = any of itb10g25070, LOC116030408
Leads on, in another pathway, to: folylpolyglutamate synthetase; tetrahydrofolate synthase; Glycine hydroxymethyltransferase; Glycine hydroxymethyltransferase II

(5) phosphoribosylglycinamide formyltransferase
Inputs: 10-formyl-THF + PRGA
Outputs: N-Formyl-GAR + THF
Compartment: cytosol
Enzyme or catalyst: LOC116026721, phosphoribosylglycinamide formyltransferase activity (EC 2.1.2.2)
Where:
  10-formyl-THF = 10-formyltetrahydrofolate(2-)
  PRGA = N(1)-(5-phospho-beta-D-ribosyl)glycinamide(1-)
  N-Formyl-GAR = N(2)-formyl-N(1)-(5-phospho-beta-D-ribosyl)glycinamide(2-)

Genes (5): LOC116002094, LOC116026721, LOC116030408, itb10g25070, itb15g04250

These steps make up the pathway: Tetrahydrofolate biosynthesis I
Plant Reactome R-ITR-1119265; GO: tetrahydrofolate biosynthetic process (GO:0046654)

Parent pathway: Cofactor biosyntheses